Organism: Macaca mulatta

Ligands in cell-cell communication lists:
- WFIKKN2: listed by ConnectomeDB2025; inferred from the human pair; PMID 32822567, 37398498

Receptor: IGDCC4